D-ribose degradation in Spirosoma montaniterrae

Class: Carbohydrate metabolism. Proteins placed by automatic annotation (unreviewed entries).

Sub-pathway: D-ribose 5-phosphate from beta-D-ribopyranose
Step 2 of 2: ribokinase (EC 2.7.1.15). Genes: rbsK (AWR27_11830, A0A1P9WX46)
  D-ribose + ATP = D-ribose 5-phosphate + ADP + H(+) [RHEA:13697]
